Organism: Homo sapiens

Components:
WARS1 (Tryptophan--tRNA ligase, cytoplasmic, UniProt P23381)
GALNT1 (Polypeptide N-acetylgalactosaminyltransferase 1, UniProt Q10472)
SLC18B1 (MFS-type transporter SLC18B1, UniProt Q6NT16)
TMPRSS11B (Transmembrane protease serine 11B, UniProt Q86T26)
GALNT13 (Polypeptide N-acetylgalactosaminyltransferase 13, UniProt Q8IUC8)
LMAN2L (VIP36-like protein, UniProt Q9H0V9)
ADGRE2 (Adhesion G protein-coupled receptor E2, UniProt Q9UHX3)

hu.MAP: huMAP3_10990.1
Evidence: machine learning method evidence used in automatic assertion (ECO:0008004)

Complex: Predicted complex ADGRE2-GALNT1-GALNT13-LMAN2L and others
Complex Portal accession: CPX-19305